A KEGG organism pathway
Organism: Cryobacterium arcticum (Prokaryotes > Bacteria > Actinomycetota > Cryobacterium)
Genes are placed on KEGG's reference pathway by orthology. The organism may not use every step.

## Reaction sequence 1
1. Nitrate => Nitrite. Nitrite + Acceptor + H2O <=> Nitrate + Reduced acceptor (R00798, EC 1.7.99.-). Catalysed by assimilatory nitrate reductase electron transfer subunit: PA27867_1090; nitrate reductase / nitrite oxidoreductase, alpha subunit: PA27867_2182; nitrate reductase / nitrite oxidoreductase, beta subunit: PA27867_2181; assimilatory nitrate reductase catalytic subunit: PA27867_1089; nitrate reductase gamma subunit: PA27867_2179. Alternatively: Nitrate + Hydroquinone <=> Nitrite + Quinone + H2O (R09497, EC 1.7.5.1). Catalysed by nitrate reductase / nitrite oxidoreductase, alpha subunit: PA27867_2182; nitrate reductase / nitrite oxidoreductase, beta subunit: PA27867_2181; nitrate reductase gamma subunit: PA27867_2179.
2. Nitrite => Ammonia. Ammonia + 3 NAD+ + 2 H2O <=> Nitrite + 3 NADH + 3 H+ (R00787, EC 1.7.1.15). Catalysed by nitrite reductase (NADH) large subunit: PA27867_1085, PA27867_2177; nitrite reductase (NADH) small subunit: PA27867_1086, PA27867_2176.

## Reaction sequence 2 (genes listed for only part of it)
1. Nitrate <=> Nitrite. Reaction R00798 (PA27867_1090, PA27867_2182, PA27867_2181, PA27867_1089, PA27867_2179), as in step 1 of reaction sequence 1.
2. Nitrite => Nitric oxide. Nitric oxide + H2O + Ferricytochrome c <=> Nitrite + Ferrocytochrome c + H+ (R00783, EC 1.7.2.1). Catalysed by nitrite reductase (NO-forming): PA27867_2168. Alternatively: Nitric oxide + H2O + Oxidized azurin <=> Nitrite + Reduced azurin + H+ (R00785, EC 1.7.2.1). Catalysed by nitrite reductase (NO-forming): PA27867_2168.
3. Nitric oxide => Nitrous oxide. Reaction R00294. No gene is listed for this step.
4. Nitrous oxide => Nitrogen. Reaction R02804. No gene is listed for this step.

## Further reactions
Ammonia => L-Glutamine. ATP + L-Glutamate + Ammonia <=> ADP + Orthophosphate + L-Glutamine (R00253, EC 6.3.1.2). Catalysed by glutamine synthetase: PA27867_1377, PA27867_1693, PA27867_1695.
L-Glutamate <=> Ammonia. L-Glutamate + NADP+ + H2O <=> 2-Oxoglutarate + Ammonia + NADPH + H+ (R00248, EC 1.4.1.13). Catalysed by glutamate synthase (NADPH) large chain: PA27867_1826.
L-Glutamine => L-Glutamate. 2 L-Glutamate + NADP+ <=> L-Glutamine + 2-Oxoglutarate + NADPH + H+ (R00114, EC 1.4.1.13). Catalysed by glutamate synthase (NADPH) large chain: PA27867_1826.
CO2 => HCO3-. HCO3- + H+ <=> CO2 + H2O (R10092, EC 4.2.1.1). Catalysed by carbonic anhydrase: PA27867_2194, PA27867_2331.

## Other genes on the map
PA27867_1088: nitrate transporter [K02575]
PA27867_2174: MFS transporter [K02575]
PA27867_1825: dihydropyrimidine dehydrogenase subunit

Name of this pathway: Nitrogen metabolism - Cryobacterium arcticum
KEGG pathway cart00910
Class: Metabolism > Energy metabolism

## Modules complete in this genome
Dissimilatory nitrate reduction, nitrate => ammonia (M00530)
